# Sopen11g006040 targets (part 4 of 4)

Organism: Solanum pennellii
Source: PlantRegMap
Method: promoter scan with the factor's binding motif, no further support

Genes with the motif in their promoter, continued:
Sopen10g012850, Sopen09g001300, Sopen06g003130, Sopen03g025230, Sopen01g011950, Sopen01g006420, Sopen09g022420, Sopen01g048550, Sopen05g021400, Sopen09g024860, Sopen09g021810, Sopen06g021670, Sopen05g033500, Sopen05g027770, Sopen03g009910, Sopen08g015790, Sopen03g034530, Sopen01g031870, Sopen12g004760, Sopen12g030290, Sopen04g001810, Sopen02g005400, Sopen06g003740, Sopen09g003930, Sopen06g004520,
Sopen06g020510, Sopen01g054320, Sopen02g006750, Sopen12g018400, Sopen09g029360, Sopen09g014000, Sopen04g014060, Sopen12g004910, Sopen09g019940, Sopen01g052440, Sopen02g039200, Sopen03g039320, Sopen08g031100, Sopen12g029450, Sopen07g027110, Sopen10g013410, Sopen10g016030, Sopen01g013800, Sopen03g012730, Sopen09g026740, Sopen11g010530, Sopen11g027680, Sopen04g010560, Sopen02g014620, Sopen08g023600,
Sopen03g016090, Sopen10g001330, Sopen08g029490, Sopen05g033870, Sopen04g027110, Sopen02g017280, Sopen04g031990, Sopen05g001520, Sopen05g024880, Sopen04g007640, Sopen06g031570, Sopen08g028950, Sopen09g004350, Sopen12g032360, Sopen02g019690, Sopen07g029940, Sopen07g024320, Sopen02g021470, Sopen07g030960, Sopen08g022360, Sopen02g023400, Sopen12g031180, Sopen09g010160, Sopen06g014630, Sopen01g044380,
Sopen10g007380, Sopen06g024070, Sopen08g019790, Sopen11g019810, Sopen02g020730, Sopen06g007380, Sopen08g020840, Sopen06g035850, Sopen02g027730, Sopen09g018010, Sopen12g033950, Sopen09g027600, Sopen01g043840, Sopen10g004490, Sopen09g006570, Sopen09g011360, Sopen11g028470, Sopen10g022210, Sopen11g003610, Sopen00g014030, Sopen02g037750, Sopen02g017190, Sopen11g027800, Sopen09g012720, Sopen03g031720,
Sopen01g043420, Sopen05g002790, Sopen02g019720, Sopen12g034910, Sopen09g015200, Sopen12g016460, Sopen04g009060, Sopen08g027110, Sopen11g001660, Sopen07g005500, Sopen09g010560, Sopen08g012600, Sopen02g022770, Sopen05g029950, Sopen08g011660, Sopen06g009530, Sopen10g030170, Sopen11g018260, Sopen07g032740, Sopen12g029050, Sopen06g010330, Sopen02g026010, Sopen01g034260, Sopen02g013080, Sopen10g002400,
Sopen06g005890, Sopen06g022080, Sopen07g002680, Sopen09g023130, Sopen05g030540, Sopen12g022190, Sopen06g017560, Sopen08g029380, Sopen03g028730, Sopen11g002000, Sopen06g022910, Sopen05g019530, Sopen10g028960, Sopen01g015000, Sopen06g025220, Sopen12g024040, Sopen01g023230, Sopen02g037990, Sopen11g026960, Sopen11g017380, Sopen01g013840, Sopen01g017420, Sopen08g013660, Sopen12g022180, Sopen06g001530,
Sopen01g042300, Sopen05g034920, Sopen01g042900, Sopen06g031280, Sopen06g010410, Sopen03g034010, Sopen02g005930, Sopen10g031120, Sopen04g020580, Sopen02g003250, Sopen12g019790, Sopen06g028850, Sopen06g028680, Sopen03g031480, Sopen03g026190, Sopen05g019650, Sopen05g019410, Sopen04g036020, Sopen01g003020, Sopen05g030960, Sopen01g042950, Sopen05g010010, Sopen02g033200, Sopen03g039940, Sopen11g002810,
Sopen12g016190, Sopen01g032320, Sopen02g023120, Sopen04g026480, Sopen07g011670, Sopen03g025460, Sopen01g011470, Sopen09g021100, Sopen12g004890, Sopen10g015080, Sopen05g011920, Sopen04g004290, Sopen09g032030, Sopen10g026920, Sopen10g011520, Sopen09g022900, Sopen07g027590, Sopen03g013860, Sopen05g001360, Sopen10g013970, Sopen10g010800, Sopen05g006000, Sopen04g006770, Sopen06g031850, Sopen07g004520,
Sopen11g030400, Sopen02g029050, Sopen05g018880, Sopen03g036940, Sopen02g002650, Sopen08g004200, Sopen10g032530, Sopen07g004490, Sopen01g003420, Sopen07g003940, Sopen10g034360, Sopen06g033380, Sopen08g009000, Sopen12g032260, Sopen05g009000, Sopen01g036510, Sopen11g030620, Sopen02g003460, Sopen04g001910, Sopen10g029370, Sopen01g041900, Sopen07g031370, Sopen07g024150, Sopen01g028910, Sopen09g029790,
Sopen06g014500, Sopen12g012250, Sopen09g006110, Sopen04g007540, Sopen12g033960, Sopen05g018280, Sopen06g003940, Sopen03g004360, Sopen11g004480, Sopen02g037480, Sopen07g003280, Sopen11g019940, Sopen06g035520, Sopen07g012860, Sopen03g028250, Sopen02g021930, Sopen11g012690, Sopen05g026720, Sopen05g019130, Sopen06g007810, Sopen08g024930, Sopen01g015020, Sopen01g014350, Sopen12g011780, Sopen02g016780,
Sopen02g008320, Sopen02g011830, Sopen06g029460, Sopen05g032240, Sopen10g008740, Sopen08g001010, Sopen07g015690, Sopen03g039820, Sopen05g021480, Sopen12g009700, Sopen10g002970, Sopen05g001570, Sopen10g033040, Sopen00g013990, Sopen01g024890, Sopen00g001900, Sopen12g022170, Sopen08g001120, Sopen01g033930, Sopen10g021030, Sopen01g030630, Sopen08g031230, Sopen07g016630, Sopen01g027970, Sopen02g021060,
Sopen03g002810, Sopen04g031530, Sopen02g006840, Sopen07g018270, Sopen06g016200, Sopen01g021460, Sopen07g001560, Sopen10g001550, Sopen09g017920, Sopen03g028770, Sopen12g031930, Sopen03g021760, Sopen07g031580, Sopen01g043630, Sopen03g017380, Sopen09g018460, Sopen12g023170, Sopen08g014630, Sopen03g009130, Sopen07g028410, Sopen01g008490, Sopen07g029740, Sopen12g004630, Sopen07g029770, Sopen03g021870,
Sopen02g016610, Sopen03g001160, Sopen07g018620, Sopen05g013180, Sopen03g003260, Sopen08g006390, Sopen02g013160, Sopen04g014990, Sopen02g018140, Sopen04g036330, Sopen12g030500, Sopen03g001780, Sopen12g016420, Sopen03g014500, Sopen05g021710, Sopen11g014820, Sopen06g002390, Sopen03g038490, Sopen01g028750, Sopen02g032880, Sopen04g013020, Sopen06g013470, Sopen06g008090, Sopen09g019190, Sopen02g025360,
Sopen08g012360, Sopen11g002390, Sopen07g011790, Sopen12g024240, Sopen05g012920, Sopen08g011620, Sopen02g023140, Sopen03g033070, Sopen06g005780, Sopen08g012950, Sopen12g011370, Sopen10g023880, Sopen03g027110, Sopen02g013940, Sopen01g007390, Sopen07g019950, Sopen10g015660, Sopen11g005360, Sopen07g024700, Sopen08g027430, Sopen04g023800, Sopen10g017450, Sopen12g025040, Sopen06g016660, Sopen12g023100,
Sopen04g007570, Sopen02g025040, Sopen02g038990, Sopen05g005980, Sopen01g050360, Sopen01g006210, Sopen03g002620, Sopen02g005470, Sopen01g012040, Sopen02g006800, Sopen05g017600, Sopen03g015100, Sopen03g034680, Sopen12g027810, Sopen08g016230, Sopen09g034220, Sopen05g014960, Sopen03g009670, Sopen06g001120, Sopen12g019100, Sopen06g034700, Sopen07g031380, Sopen06g031510, Sopen01g006770, Sopen02g021590,
Sopen04g003190, Sopen09g006010, Sopen09g005860, Sopen10g034240, Sopen01g037620, Sopen12g020890, Sopen08g007530, Sopen02g028320, Sopen03g012980, Sopen03g021040, Sopen03g022210, Sopen05g029810, Sopen04g010100, Sopen04g008810, Sopen12g030310, Sopen12g008060, Sopen08g017990, Sopen07g018250, Sopen10g032000, Sopen01g005750, Sopen03g006600, Sopen08g005020, Sopen04g023600, Sopen10g010760, Sopen02g026210,
Sopen01g044490, Sopen10g022450, Sopen08g002850, Sopen04g007830, Sopen04g020070, Sopen10g005750, Sopen08g014990, Sopen11g023550, Sopen12g011710, Sopen03g029300, Sopen07g005480, Sopen01g051140, Sopen06g024730, Sopen07g004460, Sopen11g011600, Sopen11g001640, Sopen07g003920, Sopen06g020520, Sopen03g002140, Sopen08g029740, Sopen12g005120, Sopen12g010030, Sopen10g033260, Sopen08g018610, Sopen07g004870,
Sopen05g014340, Sopen06g003080, Sopen01g052170, Sopen06g016390, Sopen11g011590, Sopen07g029620, Sopen12g017080, Sopen12g027090, Sopen03g038030, Sopen09g030620, Sopen12g003810, Sopen09g015720, Sopen07g003020, Sopen05g021670, Sopen08g010300, Sopen07g008820, Sopen10g008970, Sopen01g053260, Sopen10g012030, Sopen02g038400, Sopen05g032060, Sopen11g005230, Sopen10g020640, Sopen06g015270, Sopen10g016670,
Sopen09g030530, Sopen11g028830, Sopen03g007520, Sopen05g009570, Sopen06g003210, Sopen11g030250, Sopen01g013490, Sopen04g022710, Sopen09g024640, Sopen08g020590, Sopen05g032000, Sopen11g028460, Sopen10g017550, Sopen01g051420, Sopen09g028670, Sopen02g025060, Sopen01g044730, Sopen01g015930, Sopen10g012900, Sopen01g054000, Sopen10g032620, Sopen01g003690, Sopen08g025520, Sopen09g024590, Sopen03g008930,
Sopen03g038560, Sopen02g024080, Sopen01g035850, Sopen07g013140, Sopen00g011680, Sopen04g009290, Sopen03g009310, Sopen01g047670, Sopen10g017330, Sopen10g023410, Sopen03g014560, Sopen02g017360, Sopen06g030880, Sopen10g035200, Sopen12g009600, Sopen01g035940, Sopen01g037360, Sopen07g027210, Sopen01g034120, Sopen11g005240, Sopen04g010390, Sopen07g033080, Sopen03g031710, Sopen08g024670, Sopen04g018370,
Sopen07g014540, Sopen12g003440, Sopen05g029550, Sopen12g010460, Sopen05g021530, Sopen09g005340, Sopen09g018120, Sopen05g034310, Sopen12g027140, Sopen03g029480, Sopen00g009540, Sopen08g001510, Sopen04g006740, Sopen10g024260, Sopen04g035240, Sopen01g023990, Sopen08g002060, Sopen11g013600, Sopen01g013940, Sopen10g011220, Sopen09g031440, Sopen03g013600, Sopen06g032640, Sopen02g001130, Sopen12g004960,
Sopen01g041320, Sopen06g021030, Sopen06g026020, Sopen02g003840, Sopen09g018450, Sopen06g012110, Sopen02g036720, Sopen03g021530, Sopen10g030690, Sopen08g021810, Sopen04g035100, Sopen06g002490, Sopen06g008690, Sopen12g028730, Sopen03g034610, Sopen12g001980, Sopen08g031450, Sopen06g003350, Sopen04g007410, Sopen06g027880, Sopen04g032440, Sopen03g024820, Sopen03g007800, Sopen01g018300, Sopen04g005570,
Sopen01g052560, Sopen11g024380, Sopen08g021340, Sopen12g020340, Sopen04g026730, Sopen10g015740, Sopen05g007390, Sopen08g016220, Sopen02g002920, Sopen12g026010, Sopen02g026890, Sopen06g012020, Sopen07g003400, Sopen02g015810, Sopen01g015060, Sopen10g002720, Sopen03g035840, Sopen12g008050, Sopen04g015780, Sopen07g031140, Sopen01g045010, Sopen01g050490, Sopen09g030140, Sopen03g034480, Sopen11g018240,
Sopen01g030120, Sopen02g015110, Sopen10g016300, Sopen10g032550, Sopen07g021510, Sopen07g031020, Sopen05g003040, Sopen06g001140, Sopen04g022560, Sopen09g026800, Sopen11g024370, Sopen05g020760, Sopen10g032390, Sopen09g031940, Sopen08g025040, Sopen02g012320, Sopen04g012610, Sopen11g011480, Sopen06g019620, Sopen01g032020, Sopen01g026890, Sopen07g024960, Sopen01g002810, Sopen02g027520, Sopen07g004470,
Sopen02g001700, Sopen03g040160, Sopen05g002250, Sopen05g014640, Sopen07g018790, Sopen09g012640, Sopen10g034350, Sopen10g022050, Sopen12g016200, Sopen05g014050, Sopen03g003140, Sopen05g030180, Sopen07g028850, Sopen07g030500, Sopen01g053880, Sopen01g050280, Sopen05g032570, Sopen05g004280, Sopen07g029100, Sopen12g016810, Sopen01g034710, Sopen10g023760, Sopen01g029070, Sopen08g021720, Sopen10g024350,
Sopen03g001580, Sopen01g043640, Sopen09g034360, Sopen08g012070, Sopen09g007860, Sopen12g032330, Sopen03g027310, Sopen03g006930, Sopen09g021260, Sopen08g022430, Sopen09g035340, Sopen09g017900, Sopen10g028390, Sopen10g003030, Sopen09g030890, Sopen09g019260, Sopen06g032130, Sopen10g034280, Sopen07g026040, Sopen07g007930, Sopen04g036570, Sopen02g029860, Sopen11g001730, Sopen02g029290, Sopen06g014150,
Sopen08g028880, Sopen12g026470, Sopen11g013020, Sopen01g005310, Sopen02g014330, Sopen03g008190, Sopen02g018790, Sopen09g015880, Sopen03g027970, Sopen11g011670, Sopen12g034500, Sopen01g035690, Sopen05g009310, Sopen01g047760, Sopen07g014870, Sopen10g014450, Sopen05g026750, Sopen03g031810, Sopen06g032440, Sopen11g026650, Sopen02g026170, Sopen04g023540, Sopen09g006690, Sopen09g034560, Sopen09g017620,
Sopen02g027150, Sopen07g021780, Sopen11g007300, Sopen01g009140, Sopen12g009300, Sopen10g036020, Sopen04g018430, Sopen01g041160, Sopen05g008580, Sopen09g015930, Sopen01g031970, Sopen03g024290, Sopen11g028810, Sopen01g035780, Sopen06g017450, Sopen04g021130, Sopen02g017770, Sopen04g024810, Sopen02g004830, Sopen03g002280, Sopen01g023140, Sopen06g008160, Sopen03g001540, Sopen08g004870, Sopen01g017920,
Sopen05g025970, Sopen07g021290, Sopen01g021340, Sopen09g006220, Sopen09g022750, Sopen11g012660, Sopen11g005100, Sopen10g014580, Sopen06g012540, Sopen09g033890, Sopen02g021550, Sopen01g007630, Sopen02g033540, Sopen10g003260, Sopen09g013620, Sopen01g025640, Sopen09g012400, Sopen06g021640, Sopen01g041650, Sopen12g002240, Sopen06g016050, Sopen09g014570, Sopen09g020460, Sopen03g025730, Sopen10g031010,
Sopen06g021890, Sopen01g043330, Sopen03g039160, Sopen02g025300, Sopen02g026360, Sopen12g006820, Sopen03g001140, Sopen06g026280, Sopen03g036630, Sopen01g026870, Sopen10g005570, Sopen04g029850, Sopen03g014100, Sopen04g018050, Sopen02g025130, Sopen08g019880, Sopen03g011290, Sopen04g020820, Sopen10g023300, Sopen01g030380, Sopen10g032020, Sopen06g017550, Sopen09g031780, Sopen10g024680, Sopen11g018050,
Sopen01g011060, Sopen10g025500, Sopen04g004550, Sopen06g032560, Sopen09g022830, Sopen01g049880, Sopen03g016390, Sopen01g023240, Sopen06g035600, Sopen02g026800, Sopen03g041070, Sopen10g004940, Sopen08g031430, Sopen00g008450, Sopen06g003030, Sopen08g009030, Sopen09g001560, Sopen06g002990, Sopen06g016330, Sopen04g004710, Sopen02g028660, Sopen05g006950, Sopen00g009260, Sopen01g017570, Sopen06g009430,
Sopen03g033410, Sopen01g024410, Sopen09g026770, Sopen11g007620, Sopen02g022540, Sopen01g037780, Sopen04g031930, Sopen10g013890, Sopen03g015010, Sopen01g042830, Sopen11g016720, Sopen02g021950, Sopen06g026090, Sopen12g020540, Sopen08g017650, Sopen04g016390, Sopen04g011260, Sopen12g027580, Sopen05g028130, Sopen04g005450, Sopen06g005830, Sopen05g011540, Sopen03g003240, Sopen02g016470, Sopen04g027840,
Sopen06g033460, Sopen01g042700, Sopen09g028170, Sopen10g022800, Sopen04g033210, Sopen02g022340, Sopen05g003930, Sopen06g006450, Sopen11g026810, Sopen08g028710, Sopen11g025590, Sopen12g024680, Sopen12g013580, Sopen12g005380, Sopen08g022750, Sopen10g001740, Sopen12g024150, Sopen07g005050, Sopen01g001830, Sopen02g012540, Sopen09g029260, Sopen02g021540, Sopen03g011120, Sopen10g001320, Sopen11g024160,
Sopen10g022280, Sopen08g029110, Sopen11g005430, Sopen03g040840, Sopen10g016180, Sopen01g033950, Sopen01g034340, Sopen10g018190, Sopen02g012610, Sopen01g026040, Sopen03g024330, Sopen02g034080, Sopen11g002360, Sopen03g009900, Sopen03g015480, Sopen08g006990, Sopen06g021580, Sopen03g015860, Sopen11g008800, Sopen05g029400, Sopen12g005790, Sopen08g018500, Sopen10g029050, Sopen05g001850, Sopen02g016880,
Sopen12g020690, Sopen05g005480, Sopen11g003090, Sopen05g012110, Sopen03g033290, Sopen05g027680, Sopen03g018210, Sopen09g015850, Sopen02g031000, Sopen01g004570, Sopen03g041690, Sopen03g032050, Sopen06g002330, Sopen09g021150, Sopen01g031910, Sopen12g017910, Sopen04g003840, Sopen11g003340, Sopen07g003450, Sopen08g025610, Sopen09g008620, Sopen02g027040, Sopen06g025980, Sopen03g028060, Sopen05g007670,
Sopen10g035930, Sopen01g044700, Sopen08g020380, Sopen05g017520, Sopen01g011840, Sopen09g003920, Sopen03g007210, Sopen03g035730, Sopen04g024700, Sopen12g019020, Sopen07g024180, Sopen11g020040, Sopen01g047270, Sopen05g028020, Sopen11g024280, Sopen10g031340, Sopen06g022810, Sopen11g025440, Sopen01g039230, Sopen00g002290, Sopen02g037950, Sopen12g018760, Sopen02g010900, Sopen03g032450, Sopen01g045770,
Sopen06g011600, Sopen04g013580, Sopen04g005360, Sopen02g022110, Sopen07g014720, Sopen01g004410, Sopen11g022330, Sopen01g014080, Sopen06g029910, Sopen12g034410, Sopen12g026730, Sopen02g005870, Sopen01g045900, Sopen09g019790, Sopen04g034990, Sopen11g027840, Sopen06g018050, Sopen09g020670, Sopen09g034650, Sopen02g012210, Sopen05g001860, Sopen06g017610, Sopen07g025420, Sopen01g026600, Sopen06g008610,
Sopen06g019960, Sopen11g023220, Sopen06g029210, Sopen03g003490, Sopen07g002630, Sopen12g021750, Sopen05g011340, Sopen05g031230, Sopen04g017300, Sopen06g030570, Sopen10g028000, Sopen01g034460, Sopen03g033800, Sopen10g010610, Sopen12g005360, Sopen09g008020, Sopen08g007150, Sopen07g022850, Sopen02g020960, Sopen00g007920, Sopen04g014840, Sopen01g013240, Sopen01g034250, Sopen03g022350, Sopen01g032340,
Sopen05g015480, Sopen08g030780, Sopen03g013070, Sopen04g030400, Sopen03g033030, Sopen12g034750, Sopen09g021770, Sopen01g044640, Sopen08g002460, Sopen12g006900, Sopen05g007950, Sopen03g037540, Sopen12g015470, Sopen01g045430, Sopen02g004590, Sopen03g030970, Sopen08g008470, Sopen06g021900, Sopen08g030760, Sopen01g011380, Sopen08g013940, Sopen07g022550, Sopen09g028310, Sopen01g026700, Sopen09g003510,
Sopen01g043830, Sopen08g010730, Sopen02g010520, Sopen04g001490, Sopen07g019630, Sopen11g011920, Sopen03g001430, Sopen05g020710, Sopen07g034660, Sopen01g043930, Sopen04g002410, Sopen03g035690, Sopen03g021700, Sopen02g014400, Sopen02g018310, Sopen12g032780, Sopen02g028240, Sopen12g018420, Sopen01g046140, Sopen01g009120, Sopen01g009770, Sopen04g023610, Sopen04g009690, Sopen02g005810, Sopen10g030770,
Sopen00g009940, Sopen06g034890, Sopen04g025070, Sopen12g001190, Sopen12g018010, Sopen01g045760, Sopen08g012490, Sopen08g004780, Sopen02g020980, Sopen04g028040, Sopen06g015010, Sopen01g037420, Sopen07g004330, Sopen12g019130, Sopen10g016310, Sopen09g025800, Sopen03g035310, Sopen09g007030, Sopen08g030540, Sopen05g001210, Sopen06g034670, Sopen06g020840, Sopen03g032540, Sopen07g011920, Sopen01g051880,
Sopen04g029180, Sopen01g045610, Sopen01g001480, Sopen02g014900, Sopen11g001920, Sopen00g010120, Sopen03g015390, Sopen01g010290, Sopen07g004130, Sopen12g003550, Sopen08g018760, Sopen00g012350, Sopen04g001520, Sopen01g019400, Sopen12g003750, Sopen03g029140, Sopen04g009090, Sopen08g015540, Sopen01g013640, Sopen09g029780, Sopen05g027190, Sopen10g028550, Sopen02g012920, Sopen06g024200, Sopen09g016050,
Sopen05g009990, Sopen11g005950, Sopen01g010380, Sopen01g043390, Sopen09g029070, Sopen07g027480, Sopen03g034580, Sopen03g025110, Sopen06g011430, Sopen03g036580, Sopen02g029020, Sopen08g003120, Sopen01g042550, Sopen00g005860, Sopen09g006510, Sopen03g027760, Sopen09g023970, Sopen06g021340, Sopen08g016500, Sopen05g034820, Sopen02g026900, Sopen05g001240, Sopen10g015120, Sopen10g017430, Sopen08g027600,
Sopen07g019050, Sopen09g034250, Sopen06g002380, Sopen12g003310, Sopen07g029290, Sopen10g024550, Sopen07g009540, Sopen03g032730, Sopen09g009670, Sopen05g012590, Sopen04g028190, Sopen03g003810, Sopen02g006330, Sopen01g037180, Sopen08g014090, Sopen06g029620, Sopen03g006250, Sopen04g027790, Sopen07g010620, Sopen08g001050, Sopen09g003430, Sopen00g008230, Sopen07g016980, Sopen03g038590, Sopen07g021810,
Sopen03g006370, Sopen08g004570, Sopen05g014190, Sopen04g022150, Sopen08g012880, Sopen07g006860, Sopen02g012520, Sopen07g023780, Sopen09g012990, Sopen06g010310, Sopen06g012460, Sopen00g005070, Sopen07g032950, Sopen06g023810, Sopen08g027080, Sopen01g037570, Sopen02g022700, Sopen09g002650, Sopen12g019370, Sopen06g012300, Sopen11g010570, Sopen01g050080, Sopen04g030030, Sopen05g028650, Sopen01g025360,
Sopen12g012350, Sopen07g017690, Sopen05g022950, Sopen03g039310, Sopen06g029990, Sopen01g028890, Sopen09g011650, Sopen06g022450, Sopen05g025610, Sopen04g002130, Sopen04g024650, Sopen05g004140, Sopen10g007060, Sopen11g026100, Sopen07g008690, Sopen03g008740, Sopen11g021360, Sopen08g015360, Sopen01g042770, Sopen11g003420, Sopen03g002880, Sopen05g031050, Sopen06g025890, Sopen06g004420, Sopen09g031850,
Sopen02g010160, Sopen01g014710, Sopen11g025050, Sopen01g002960, Sopen01g049820, Sopen03g037210, Sopen02g032940, Sopen10g023920, Sopen04g033370, Sopen02g018500, Sopen03g005190, Sopen06g021160, Sopen10g018470, Sopen12g024730, Sopen06g033000, Sopen10g029030, Sopen02g030210, Sopen05g022280, Sopen07g033430, Sopen08g029080, Sopen10g014770, Sopen10g032210, Sopen08g004430, Sopen06g029730, Sopen00g007860,
Sopen01g004370, Sopen02g016090, Sopen02g027220, Sopen00g009960, Sopen03g002390, Sopen01g041290, Sopen03g030070, Sopen09g004640, Sopen07g003910, Sopen09g016190, Sopen07g024850, Sopen12g007970, Sopen09g003220, Sopen12g035020, Sopen09g029550, Sopen07g025730, Sopen01g009470, Sopen12g018390, Sopen06g019340, Sopen01g015680, Sopen10g004030, Sopen06g013610, Sopen07g024000, Sopen01g041550, Sopen10g031740,
Sopen03g040620, Sopen04g001720, Sopen12g023280, Sopen02g006240, Sopen01g026900, Sopen12g003650, Sopen01g051550, Sopen10g003530, Sopen12g023030, Sopen05g021960, Sopen04g021330, Sopen02g019000, Sopen12g010980, Sopen08g018300, Sopen02g009450, Sopen04g032120, Sopen01g034430, Sopen08g018930, Sopen02g030720, Sopen03g015830, Sopen09g004230, Sopen04g021300, Sopen03g016370, Sopen04g025050, Sopen07g025910,
Sopen03g018800, Sopen10g028670, Sopen01g053480, Sopen04g004740, Sopen10g031880, Sopen03g020330, Sopen03g030430, Sopen12g012060, Sopen09g030090, Sopen11g004610, Sopen05g003360, Sopen08g007770, Sopen03g028960, Sopen04g006080, Sopen01g042410, Sopen02g033410, Sopen06g016410, Sopen07g022250, Sopen02g032520, Sopen06g023710, Sopen01g045030, Sopen07g011190, Sopen05g007040, Sopen10g014390, Sopen10g025340,
Sopen03g011960, Sopen07g004600, Sopen00g009820, Sopen08g026060, Sopen06g001110, Sopen10g026170, Sopen03g019360, Sopen12g008680, Sopen08g027980, Sopen06g010690, Sopen12g013590, Sopen01g043070, Sopen02g025990, Sopen01g053210, Sopen05g018870, Sopen08g020500, Sopen02g035090, Sopen09g013750, Sopen06g017700, Sopen12g005240, Sopen02g036030, Sopen01g034610, Sopen00g007000, Sopen00g008100, Sopen01g011820,
Sopen07g008470, Sopen01g047090, Sopen01g029160, Sopen11g005870, Sopen12g017240, Sopen03g031400, Sopen02g035010, Sopen06g028020, Sopen12g031680, Sopen10g027570, Sopen04g027960, Sopen09g023740, Sopen06g011980, Sopen10g017650, Sopen06g001300, Sopen01g034890, Sopen05g030240, Sopen04g021080, Sopen01g048640, Sopen04g025700, Sopen07g031320, Sopen03g026600, Sopen08g011460, Sopen10g014430, Sopen08g026820,
Sopen02g016250, Sopen01g020370, Sopen01g032920, Sopen05g026320, Sopen04g022440, Sopen10g032130, Sopen03g026540, Sopen11g006850, Sopen11g021450, Sopen11g026760, Sopen12g001560, Sopen02g038950, Sopen09g009830, Sopen11g004100, Sopen12g022330, Sopen07g021140, Sopen01g052340, Sopen04g003220, Sopen07g030540, Sopen09g028880, Sopen07g017200, Sopen01g036340, Sopen01g037230, Sopen06g002140, Sopen10g023030,
Sopen04g013070, Sopen03g010440, Sopen06g028750, Sopen04g013320, Sopen02g038300, Sopen02g006340, Sopen05g013130, Sopen11g003740, Sopen02g021580, Sopen11g001140, Sopen05g006130, Sopen05g001720, Sopen06g028830, Sopen12g015970, Sopen05g003200, Sopen01g003310, Sopen02g003680, Sopen06g032040, Sopen11g018130, Sopen03g039770, Sopen04g032040, Sopen07g022150, Sopen02g023610, Sopen09g032920, Sopen10g006670,
Sopen12g016610, Sopen03g014920, Sopen05g022230, Sopen01g048010, Sopen08g016510, Sopen01g030410, Sopen02g006480, Sopen03g030450, Sopen01g006110, Sopen11g008600, Sopen05g010840, Sopen01g031630, Sopen08g021890, Sopen07g004300, Sopen10g010360, Sopen09g027710, Sopen07g012180, Sopen02g035690, Sopen08g014530, Sopen07g019500, Sopen02g026920, Sopen10g018630, Sopen06g034780, Sopen04g013240, Sopen01g005660,
Sopen02g038530, Sopen02g006760, Sopen11g025720, Sopen11g023310, Sopen06g025160, Sopen09g026870, Sopen02g012060, Sopen09g016070, Sopen10g019890, Sopen12g005450, Sopen04g005130, Sopen03g033450, Sopen03g009610, Sopen10g017530, Sopen12g030470, Sopen06g011140, Sopen12g031810, Sopen02g029870, Sopen03g013100, Sopen12g035000, Sopen06g025950, Sopen06g008070, Sopen01g003520, Sopen02g019650, Sopen03g003680,
Sopen09g008560, Sopen10g032580, Sopen11g016140, Sopen01g046460, Sopen01g042240, Sopen04g016950, Sopen07g017490, Sopen12g007840, Sopen09g034990, Sopen02g031730, Sopen09g005370, Sopen05g017300, Sopen04g027610, Sopen02g003650, Sopen06g004630, Sopen08g005520, Sopen01g006840, Sopen00g010610, Sopen04g008010, Sopen02g032820, Sopen08g006380, Sopen05g034040, Sopen10g024730, Sopen09g016420, Sopen08g004600,
Sopen01g045200, Sopen05g014620, Sopen10g011380, Sopen09g031560, Sopen08g025640, Sopen06g021350, Sopen06g002030, Sopen03g019830, Sopen11g012640, Sopen01g016650, Sopen04g009910, Sopen06g034680, Sopen04g013590, Sopen10g031190, Sopen02g021750, Sopen08g027550, Sopen11g010700, Sopen08g011940, Sopen05g004020, Sopen06g018340, Sopen03g005630, Sopen01g034230, Sopen04g012140, Sopen01g004100, Sopen01g002300,
Sopen03g024880, Sopen02g016640, Sopen05g013600, Sopen04g010970, Sopen05g001300, Sopen01g025830, Sopen08g018730, Sopen08g008920, Sopen07g027550, Sopen12g006190, Sopen10g002870, Sopen05g029090, Sopen07g023340, Sopen01g007990, Sopen02g037720, Sopen03g028220, Sopen04g024410, Sopen08g027270, Sopen04g020040, Sopen05g005790, Sopen11g003650, Sopen08g001710, Sopen12g011330, Sopen02g009080, Sopen07g017840,
Sopen02g019330, Sopen02g027710, Sopen12g033240, Sopen12g034330, Sopen00g009740, Sopen03g022730, Sopen12g031630, Sopen11g021650, Sopen07g015670, Sopen05g019280, Sopen11g026360, Sopen01g046110, Sopen01g044410, Sopen08g026640, Sopen05g012090, Sopen08g017820, Sopen11g006320, Sopen06g017620, Sopen09g021180, Sopen09g026260, Sopen02g021100, Sopen02g033560, Sopen03g016100, Sopen01g012690, Sopen05g031470,
Sopen07g034790, Sopen07g026440, Sopen07g013970, Sopen01g021690, Sopen09g031550, Sopen09g034710, Sopen08g019780, Sopen10g012190, Sopen10g015880, Sopen01g023360, Sopen08g011710, Sopen06g001090, Sopen11g021290, Sopen12g023180, Sopen05g029500, Sopen07g003410, Sopen11g022170, Sopen03g021570, Sopen01g003720, Sopen03g034200, Sopen01g034540, Sopen03g021310, Sopen02g028690, Sopen11g027500, Sopen01g018890,
Sopen07g034270, Sopen07g019710, Sopen02g020570, Sopen05g024460, Sopen06g016130, Sopen02g032170, Sopen06g012000, Sopen12g004240, Sopen10g011940, Sopen07g022370, Sopen04g007440, Sopen02g013090, Sopen01g028130, Sopen03g035850, Sopen08g030190, Sopen03g025750, Sopen01g036270, Sopen02g019910, Sopen07g030340, Sopen01g020390, Sopen12g018880, Sopen11g018490, Sopen04g033750, Sopen10g021330, Sopen11g023630,
Sopen11g008210, Sopen06g020800, Sopen09g025190, Sopen09g012880, Sopen11g005450, Sopen02g021490, Sopen04g014120, Sopen11g014870, Sopen12g021630, Sopen04g018670, Sopen01g027060, Sopen01g024420, Sopen05g002430, Sopen01g003240, Sopen04g009340, Sopen06g005920, Sopen12g002830, Sopen03g035110
